Guanine degradation in Pseudomonas anguilliseptica

Class: Purine metabolism. Proteins placed by automatic annotation (unreviewed entries).

Sub-pathway: xanthine from guanine
Step 1 of 1: guanine deaminase (EC 3.5.4.3). Genes: SAMN05421553_4198 (A0A1H5GNJ2)
  guanine + H2O + H(+) = xanthine + NH4(+) [RHEA:14665]
